Dimethylallyl diphosphate biosynthesis in Halohasta litchfieldiae

Class: Isoprenoid biosynthesis. Proteins placed by automatic annotation (unreviewed entries).

Other members. Genes: SAMN05444271_107147 (A0A1H6TA51)
